Organism: Prevotella dentalis DSM 3688. Proteins placed by automatic annotation (unreviewed entries).

Member: UDP-3-O-(3-hydroxymyristoyl)glucosamine N-acyltransferase (EC 2.3.1.191). Genes: lpxD (Prede_0552, F9D035)
  a UDP-3-O-[(3R)-3-hydroxyacyl]-alpha-D-glucosamine + a (3R)-hydroxyacyl-[ACP] = a UDP-2-N,3-O-bis[(3R)-3-hydroxyacyl]-alpha-D-glucosamine + holo-[ACP] + H(+) [RHEA:53836]

Pathway: LPS lipid A biosynthesis (bacterial outer membrane biogenesis) in Prevotella dentalis DSM 3688.
